Glycolysis in Thelazia callipaeda

Class: Carbohydrate degradation. Proteins placed by automatic annotation (unreviewed entries).

Sub-pathway: D-glyceraldehyde 3-phosphate and glycerone phosphate from D-glucose
Step 1 of 4: hexokinase (EC 2.7.1.1); glucokinase (EC 2.7.1.2). Genes: TCLT_LOCUS2782 (A0A0N5CRD1), TCLT_LOCUS4182 (A0A0N5CV67)
  D-glucose + ATP = D-glucose 6-phosphate + ADP + H(+) [RHEA:17825]
  a D-hexose + ATP = a D-hexose 6-phosphate + ADP + H(+) [RHEA:22740]
  D-fructose + ATP = D-fructose 6-phosphate + ADP + H(+) [RHEA:16125]
Step 1 of 4: hexokinase (EC 2.7.1.1); glucokinase (EC 2.7.1.2); mannokinase (EC 2.7.1.7). Genes: TCLT_LOCUS4972 (A0A0N5CX72)
  D-glucose + ATP = D-glucose 6-phosphate + ADP + H(+) [RHEA:17825]
  a D-hexose + ATP = a D-hexose 6-phosphate + ADP + H(+) [RHEA:22740]
  D-fructose + ATP = D-fructose 6-phosphate + ADP + H(+) [RHEA:16125]
  D-mannose + ATP = D-mannose 6-phosphate + ADP + H(+) [RHEA:11028]
Step 2 of 4: glucose-6-phosphate isomerase (EC 5.3.1.9). Genes: pgi (TCLT_LOCUS6151, A0A0N5D054)
  alpha-D-glucose 6-phosphate = beta-D-fructose 6-phosphate [RHEA:11816]
Step 3 of 4: 6-phosphofructokinase (EC 2.7.1.11). Genes: TCLT_LOCUS184 (A0A0N5CJH6), TCLT_LOCUS3770 (A0A0N5CU59), TCLT_LOCUS6601 (A0A0N5D193), TCLT_LOCUS9675 (A0A0N5D980)
  beta-D-fructose 6-phosphate + ATP = beta-D-fructose 1,6-bisphosphate + ADP + H(+) [RHEA:16109]
Step 4 of 4: fructose-bisphosphate aldolase (EC 4.1.2.13). Genes: TCLT_LOCUS6774 (A0A0N5D1P9), TCLT_LOCUS8889 (A0A0N5D765)
  beta-D-fructose 1,6-bisphosphate = D-glyceraldehyde 3-phosphate + dihydroxyacetone phosphate [RHEA:14729]

Sub-pathway: pyruvate from D-glyceraldehyde 3-phosphate
Step 1 of 5: glyceraldehyde-3-phosphate dehydrogenase (phosphorylating) (EC 1.2.1.12); glyceraldehyde-3-phosphate dehydrogenase (NAD(P)(+)) (phosphorylating) (EC 1.2.1.59). Genes: TCLT_LOCUS5346 (A0A0N5CY50), TCLT_LOCUS5347 (A0A0N5CY51)
  D-glyceraldehyde 3-phosphate + phosphate + NAD(+) = (2R)-3-phospho-glyceroyl phosphate + NADH + H(+) [RHEA:10300]
Step 2 of 5: phosphoglycerate kinase (EC 2.7.2.3). Genes: TCLT_LOCUS185 (A0A0N5CJH7)
  (2R)-3-phosphoglycerate + ATP = (2R)-3-phospho-glyceroyl phosphate + ADP [RHEA:14801]
Step 3 of 5: phosphoglycerate mutase (2,3-diphosphoglycerate-dependent) (EC 5.4.2.11); phosphoglycerate mutase (2,3-diphosphoglycerate-independent) (EC 5.4.2.12). Genes: TCLT_LOCUS1201 (A0A158RAY6)
  (2R)-2-phosphoglycerate = (2R)-3-phosphoglycerate [RHEA:15901]
Step 5 of 5: pyruvate kinase (EC 2.7.1.40). Genes: TCLT_LOCUS413 (A0A0N5CK32), TCLT_LOCUS2229 (A0A0N5CPS8), TCLT_LOCUS10828 (A0A0N5DCC7), TCLT_LOCUS306 (A0A158RAN7)
  pyruvate + ATP = phosphoenolpyruvate + ADP + H(+) [RHEA:18157]

Not placed at a step:
Other members. Genes: TCLT_LOCUS850 (A0A0N5CL70), TCLT_LOCUS5292 (A0A158RBQ9)
